Gluconeogenesis in Rufibacter immobilis

Class: Carbohydrate biosynthesis. Proteins placed by automatic annotation (unreviewed entries).

Member: glucose-6-phosphate isomerase (EC 5.3.1.9). Genes: pgi (EFA69_00605, A0A3M9N6N2)
  alpha-D-glucose 6-phosphate = beta-D-fructose 6-phosphate [RHEA:11816]
Member: triose-phosphate isomerase (EC 5.3.1.1). Genes: tpiA (EFA69_04800, A0A3M9N5P7)
  D-glyceraldehyde 3-phosphate = dihydroxyacetone phosphate [RHEA:18585]
Member: phosphoenolpyruvate carboxykinase (ATP) (EC 4.1.1.49). Genes: pckA (EFA69_17220, A0A3M9MQP3)
  oxaloacetate + ATP = phosphoenolpyruvate + ADP + CO2 [RHEA:18617]
